L-histidine degradation into L-glutamate in Streptomyces dioscori

Class: Amino-acid degradation. Proteins placed by automatic annotation (unreviewed entries).

Sub-pathway: N-formimidoyl-L-glutamate from L-histidine
Step 1 of 3: histidine ammonia-lyase (EC 4.3.1.3). Genes: hutH (C6Y14_31840, A0A2P8PZN1)
  L-histidine = trans-urocanate + NH4(+) [RHEA:21232]
Step 2 of 3: urocanate hydratase (EC 4.2.1.49). Genes: hutU (C6Y14_07305, A0A2P8QD29)
  4-imidazolone-5-propanoate = trans-urocanate + H2O [RHEA:13101]
Step 3 of 3: imidazolonepropionase (EC 3.5.2.7). Genes: hutI (C6Y14_07320, A0A2P8QDI3)
  4-imidazolone-5-propanoate + H2O = N-formimidoyl-L-glutamate [RHEA:23660]
